Organism: Salipiger aestuarii. Proteins placed by automatic annotation (unreviewed entries).

Sub-pathway: sn-glycerol 3-phosphate from glycerol
Step 1 of 1: glycerol kinase (EC 2.7.1.30). Genes: glpK (ATI53_102244, A0A327YAI0)
  glycerol + ATP = sn-glycerol 3-phosphate + ADP + H(+) [RHEA:21644]

Pathway: glycerol degradation via glycerol kinase pathway (polyol metabolism) in Salipiger aestuarii.
